Organism: Intestinimonas butyriciproducens. Proteins placed by automatic annotation (unreviewed entries).

Sub-pathway: 5-phospho-alpha-D-ribose 1-diphosphate from D-ribose 5-phosphate (route I)
Step 1 of 1: ribose-phosphate diphosphokinase (EC 2.7.6.1). Genes: prs (IB211_03334, A0A0S2W8N1)
  D-ribose 5-phosphate + ATP = 5-phospho-alpha-D-ribose 1-diphosphate + AMP + H(+) [RHEA:15609]

Pathway: 5-phospho-alpha-D-ribose 1-diphosphate biosynthesis (metabolic intermediate biosynthesis) in Intestinimonas butyriciproducens.
